Siroheme biosynthesis in Fusarium anthophilum

Class: Porphyrin-containing compound metabolism. Proteins placed by automatic annotation (unreviewed entries).

Sub-pathway: sirohydrochlorin from precorrin-2
Step 1 of 1: precorrin-2 dehydrogenase (EC 1.3.1.76). Genes: FANTH_4219 (A0A8H5E8E2)
  precorrin-2 + NAD(+) = sirohydrochlorin + NADH + 2 H(+) [RHEA:15613]
